EMBL GEMs Ensifer sojae CCBAU 05684: Methylglyoxal Metabolism
Organism: Ensifer sojae CCBAU 05684
5 reactions and 10 genes.
The model file names no subsystems; reactions are grouped by the subsystem or pathway that their identifiers have in BiGG, VMH, KEGG or MetaCyc, so a group may be only a fragment of its pathway.

reaction | equation | compartment | EC | gene rule | PMID
Lacaldehyde reductase (R-propane-1,2-diol forming) | H+ + D-Lactaldehyde + Nicotinamide adenine dinucleotide - reduced ⇌ (R)-Propane-1,2-diol + Nicotinamide adenine dinucleotide | cytosol | 1.1.1.77 | WP_034857151.1 | -
Methylglyoxal synthase | Dihydroxyacetone phosphate → Methylglyoxal + Phosphate | cytosol | 4.2.3.3 | WP_034853430.1 or WP_050979981.1 (can also be spontaneous) | -
Aldose reductase (methylglyoxal) | H+ + Methylglyoxal + Nicotinamide adenine dinucleotide phosphate - reduced → Acetol + Nicotinamide adenine dinucleotide phosphate | cytosol | 1.1.1.- | WP_034850523.1 or WP_034851060.1 or WP_034852327.1 or WP_034855331.1 | -
Lactoylglutathione lyase | Reduced glutathione + Methylglyoxal → (R)-S-Lactoylglutathione | cytosol | 4.4.1.5 | WP_034854572.1 or WP_034857462.1 | -
Hydroxyacylglutathione hydrolase | H2O + (R)-S-Lactoylglutathione → Reduced glutathione + H+ + D-Lactate | cytosol | 3.1.2.6 | WP_034858363.1 | -